Organism: Populus trichocarpa x Populus deltoides. Proteins placed by automatic annotation (unreviewed entries).

Member: very-long-chain 3-oxoacyl-CoA synthase (EC 2.3.1.199). Genes: A9PIU6
  a very-long-chain acyl-CoA + malonyl-CoA + H(+) = a very-long-chain 3-oxoacyl-CoA + CO2 + CoA [RHEA:32727]

Pathway: fatty acid biosynthesis (lipid metabolism) in Populus trichocarpa x Populus deltoides.
